MapMan bin: Lipid metabolism > phytosterol biosynthesis > plant sterol pathway > obtusifoliol 14-alpha demethylase
Species: Petunia axillaris
Database: MapMan bin assignment (PLAZA 5.0)
Identifier: 5.5.1.2
Parent bin: Lipid metabolism > phytosterol biosynthesis > plant sterol pathway

Genes assigned to this bin (1):
- Peaxi162Scf00097g00139
